Organism: Spirodela polyrhiza
Source: MapMan bin assignment (PLAZA 5.0)

Proteome (103):
Spipo0G0002100, Spipo0G0015400, Spipo0G0053200, Spipo0G0074300, Spipo0G0109100, Spipo0G0112700, Spipo0G0112800, Spipo0G0173300, Spipo0G0175700, Spipo10G0015900, Spipo10G0023300, Spipo10G0045700, Spipo10G0046100, Spipo11G0015300, Spipo11G0061200, Spipo11G0065200, Spipo13G0003700, Spipo13G0014600, Spipo13G0015000, Spipo13G0023800, Spipo14G0013100, Spipo14G0028200, Spipo14G0034400, Spipo14G0035600, Spipo14G0041500,
Spipo15G0003100, Spipo15G0004700, Spipo15G0032300, Spipo15G0044000, Spipo16G0015700, Spipo16G0023700, Spipo16G0030200, Spipo16G0046900, Spipo16G0050600, Spipo16G0054700, Spipo17G0030800, Spipo17G0031800, Spipo17G0046500, Spipo17G0049100, Spipo18G0017100, Spipo18G0022700, Spipo19G0013400, Spipo19G0026600, Spipo1G0008600, Spipo1G0009600, Spipo1G0011100, Spipo1G0058000, Spipo1G0125500, Spipo1G0126300, Spipo20G0035200,
Spipo21G0029400, Spipo22G0013900, Spipo22G0015000, Spipo22G0035600, Spipo23G0010800, Spipo23G0020000, Spipo23G0025500, Spipo24G0013500, Spipo24G0015200, Spipo24G0015400, Spipo24G0016700, Spipo28G0010400, Spipo29G0000500, Spipo29G0029500, Spipo2G0011300, Spipo2G0025300, Spipo2G0041100, Spipo2G0095200, Spipo30G0001900, Spipo31G0010600, Spipo3G0025500, Spipo3G0032700, Spipo3G0033600, Spipo3G0033800, Spipo3G0089500,
Spipo3G0089600, Spipo3G0095900, Spipo3G0096200, Spipo3G0098700, Spipo3G0106900, Spipo4G0020000, Spipo4G0023800, Spipo4G0046500, Spipo4G0057800, Spipo4G0086000, Spipo4G0086900, Spipo5G0001400, Spipo5G0003200, Spipo5G0016600, Spipo5G0021500, Spipo5G0026200, Spipo5G0074400, Spipo6G0031200, Spipo6G0048600, Spipo6G0049000, Spipo6G0049800, Spipo7G0015800, Spipo7G0041700, Spipo8G0006600, Spipo8G0051000,
Spipo9G0005300, Spipo9G0051800, Spipo9G0057300

Processome (36):
Spipo32G0000600, Spipo5G0034900, Spipo16G0031700, Spipo24G0030900, Spipo11G0055300, Spipo29G0009300, Spipo5G0061100, Spipo3G0034100, Spipo12G0053600, Spipo15G0033100, Spipo4G0029400, Spipo1G0095100, Spipo7G0040100, Spipo13G0001600, Spipo29G0017300, Spipo10G0042200, Spipo9G0009600, Spipo1G0040000, Spipo12G0066700, Spipo8G0069100, Spipo17G0048200, Spipo1G0020900, Spipo28G0019400, Spipo13G0049500, Spipo9G0066700,
Spipo12G0003000, Spipo2G0086900, Spipo12G0019000, Spipo3G0022000, Spipo9G0018000, Spipo2G0002600, Spipo6G0043900, Spipo3G0035800, Spipo6G0039200, Spipo4G0108000, Spipo5G0048500

MapMan bin: Protein biosynthesis > ribosome biogenesis > large ribosomal subunit (LSU)
Identifier: 17.1.2
Parent bin: Protein biosynthesis > ribosome biogenesis
Child terms with annotated genes: Protein biosynthesis > ribosome biogenesis > large ribosomal subunit (LSU) > LSU proteome (103); Protein biosynthesis > ribosome biogenesis > large ribosomal subunit (LSU) > LSU processome (36)
